MapMan bin: Cell wall organisation > cutin and suberin > cuticular lipid formation > fatty acyl omega-hydroxylase (CYP86A)
Species: Petunia axillaris
Database: MapMan bin assignment (PLAZA 5.0)
Identifier: 21.9.1.1
Parent bin: Cell wall organisation > cutin and suberin > cuticular lipid formation

Genes assigned to this bin (5):
Peaxi162Scf00020g00076, Peaxi162Scf00119g10131, Peaxi162Scf01058g00008, Peaxi162Scf01058g00011, Peaxi162Scf01309g00018
